PHAs Metabolism in Celeribacter marinus IMCC 12053
Subsystem of EMBL GEMs Celeribacter marinus IMCC 12053, a genome-scale metabolic model of Celeribacter marinus IMCC 12053. It holds 24 reactions and 2 genes.
The model file names no subsystems; reactions are grouped by the subsystem or pathway that their identifiers have in BiGG, VMH, KEGG or MetaCyc, so a group may be only a fragment of its pathway.

reaction | equation | compartment | EC | gene rule | PMID
3HAACOAT100: 3 Hydroxyacyl ACPCoA Transacylase | (R)-3-Hydroxydecanoyl-[acyl-carrier protein] + CoA <=> Acyl carrier protein + (R)-Hydroxydecanoyl-CoA | cytosol | - | - | -
3HAACOAT120: 3 Hydroxyacyl ACPCoA Transacylase | (R)-3-Hydroxydodecanoyl-[acyl-carrier protein] + CoA <=> Acyl carrier protein + (R)-3-Hydroxydodecanoyl-CoA | cytosol | - | - | -
3HAACOAT140: 3 Hydroxyacyl ACPCoA Transacylase | (R)-3-Hydroxytetradecanoyl-[acyl-carrier protein] + CoA <=> Acyl carrier protein + (R)-3-hydroxytetradecanoyl-coa | cytosol | - | - | -
3HAACOAT60: 3 Hydroxyacyl ACPCoA Transacylase | (R)-3-Hydroxyhexanoyl-[acyl-carrier protein] + CoA <=> Acyl carrier protein + (R)-Hydroxyhexanoyl-CoA | cytosol | - | - | -
3HAACOAT80: 3 Hydroxyacyl ACPCoA Transacylase | (R)-3-Hydroxyoctanoyl-[acyl-carrier protein] + CoA <=> Acyl carrier protein + (R)-Hydroxyoctanoyl-CoA | cytosol | - | - | -
PHAPC80 | (R)-Hydroxyoctanoyl-CoA + Medium-chain length Polyhydroxyalkanoate growing. => CoA + C8:0-Medium-chain length Polyhydroxyalkanoate. | cytosol | - | WP_062219468.1 | -
DPHAPC80 | CoA + C8:0-Medium-chain length Polyhydroxyalkanoate. => (R)-Hydroxyoctanoyl-CoA + Medium-chain length Polyhydroxyalkanoate growing. | cytosol | - | - | -
RHACOAR80: 3R  3 Hydroxyacyl CoANADP oxidoreductase | 3-Oxooctanoyl-CoA + H+ + NADPH <=> NADP+ + (R)-Hydroxyoctanoyl-CoA | cytosol | 1.1.1.36 | WP_062218791.1 | -
PHAPC100 | (R)-Hydroxydecanoyl-CoA + Medium-chain length Polyhydroxyalkanoate growing. => CoA + C10:0-Medium-chain length Polyhydroxyalkanoate. | cytosol | - | WP_062219468.1 | -
DPHAPC100 | CoA + C10:0-Medium-chain length Polyhydroxyalkanoate. => (R)-Hydroxydecanoyl-CoA + Medium-chain length Polyhydroxyalkanoate growing. | cytosol | - | - | -
RHACOAR100: 3R  3 Hydroxyacyl CoANADP oxidoreductase | 3-Oxodecanoyl-CoA + H+ + NADPH <=> NADP+ + (R)-Hydroxydecanoyl-CoA | cytosol | 1.1.1.36 | WP_062218791.1 | -
PHAPC120 | (R)-3-Hydroxydodecanoyl-CoA + Medium-chain length Polyhydroxyalkanoate growing. => CoA + C12:0-Medium-chain length Polyhydroxyalkanoate. | cytosol | - | WP_062219468.1 | -
DPHAPC120 | CoA + C12:0-Medium-chain length Polyhydroxyalkanoate. => (R)-3-Hydroxydodecanoyl-CoA + Medium-chain length Polyhydroxyalkanoate growing. | cytosol | - | - | -
RHACOAR120: R  Hydroxyacyl CoANADP oxidoreductase | 3-Oxododecanoyl-CoA + H+ + NADPH <=> NADP+ + (R)-3-Hydroxydodecanoyl-CoA | cytosol | - | WP_062218791.1 | -
PHAPC121 | (R)-Hydroxydodecanoyl-5-en-CoA + Medium-chain length Polyhydroxyalkanoate growing. => CoA + C12:1-Medium-chain length Polyhydroxyalkanoate. | cytosol | - | WP_062219468.1 | -
DPHAPC121 | CoA + C12:1-Medium-chain length Polyhydroxyalkanoate. => (R)-Hydroxydodecanoyl-5-en-CoA + Medium-chain length Polyhydroxyalkanoate growing. | cytosol | - | - | -
PHAPC140 | (R)-3-hydroxytetradecanoyl-coa + Medium-chain length Polyhydroxyalkanoate growing. => CoA + C14:0-Medium-chain length Polyhydroxyalkanoate. | cytosol | - | WP_062219468.1 | -
DPHAPC140 | CoA + C14:0-Medium-chain length Polyhydroxyalkanoate. => (R)-3-hydroxytetradecanoyl-coa + Medium-chain length Polyhydroxyalkanoate growing. | cytosol | - | - | -
RHACOAR140: 3R  3 Hydroxyacyl CoANADP oxidoreductase | 3-Oxotetradecanoyl-CoA + H+ + NADPH <=> NADP+ + (R)-3-hydroxytetradecanoyl-coa | cytosol | 1.1.1.36 | WP_062218791.1 | -
PHAPC141 | (R)-3-hydroxy-cis-myristol-7-eoyl-CoA + Medium-chain length Polyhydroxyalkanoate growing. => CoA + C14:1-Medium-chain length Polyhydroxyalkanoate. | cytosol | - | WP_062219468.1 | -
DPHAPC141 | CoA + C14:1-Medium-chain length Polyhydroxyalkanoate. => (R)-3-hydroxy-cis-myristol-7-eoyl-CoA + Medium-chain length Polyhydroxyalkanoate growing. | cytosol | - | - | -
PHAPC60 | (R)-Hydroxyhexanoyl-CoA + Medium-chain length Polyhydroxyalkanoate growing. => CoA + C6:0-Medium-chain length Polyhydroxyalkanoate | cytosol | - | WP_062219468.1 | -
DPHAPC60 | CoA + C6:0-Medium-chain length Polyhydroxyalkanoate => (R)-Hydroxyhexanoyl-CoA + Medium-chain length Polyhydroxyalkanoate growing. | cytosol | - | - | -
RHACOAR60: 3R  3 Hydroxyacyl CoANADP oxidoreductase | 3-Oxohexanoyl-CoA + H+ + NADPH <=> NADP+ + (R)-Hydroxyhexanoyl-CoA | cytosol | 1.1.1.36 | WP_062218791.1 | -

Genes: WP_062219468.1, WP_062218791.1